Molybdopterin biosynthesis in Actinomadura hallensis

Class: Cofactor biosynthesis. Proteins placed by automatic annotation (unreviewed entries).

Member: molybdopterin molybdotransferase (EC 2.10.1.1). Genes: FHX41_5052 (A0A543IL72)
  adenylyl-molybdopterin + molybdate = Mo-molybdopterin + AMP + H(+) [RHEA:35047]
Member: GTP 3',8-cyclase (EC 4.1.99.22). Genes: moaA (FHX41_3111, A0A543IFT6)
  GTP + AH2 + S-adenosyl-L-methionine = (8S)-3',8-cyclo-7,8-dihydroguanosine 5'-triphosphate + 5'-deoxyadenosine + L-methionine + A + H(+) [RHEA:49576]
Member: cyclic pyranopterin monophosphate synthase (EC 4.6.1.17). Genes: moaC (FHX41_5051, A0A543IL80)
  (8S)-3',8-cyclo-7,8-dihydroguanosine 5'-triphosphate = cyclic pyranopterin phosphate + diphosphate [RHEA:49580]
